Organism: Devosia equisanguinis. Proteins placed by automatic annotation (unreviewed entries).

Member: N-acetylmuramic acid 6-phosphate etherase (EC 4.2.1.126). Genes: murQ_1 (DEVEQU_01377, A0A447I9Z2)
  N-acetyl-D-muramate 6-phosphate + H2O = N-acetyl-D-glucosamine 6-phosphate + (R)-lactate [RHEA:26410]

Pathway: N-acetylmuramate degradation (amino-sugar metabolism) in Devosia equisanguinis.
